Histidine metabolism - Corynebacterium tuberculostearicum
KEGG pathway ctub00340
Organism: Corynebacterium tuberculostearicum (Prokaryotes > Bacteria > Actinomycetota > Corynebacterium)
Genes are placed on KEGG's reference pathway by orthology. The organism may not use every step.
Class: Metabolism > Amino acid metabolism

[Histidine biosynthesis, PRPP => histidine (module M00026, complete in this genome)]
Step 1: 5-Phospho-alpha-D-ribose 1-diphosphate <=> 1-(5-Phospho-D-ribosyl)-ATP. 1-(5-Phospho-D-ribosyl)-ATP + Diphosphate <=> ATP + 5-Phospho-alpha-D-ribose 1-diphosphate (R01071, EC 2.4.2.17). Catalysed by ATP phosphoribosyltransferase: I6I74_11135.
Step 2: 1-(5-Phospho-D-ribosyl)-ATP => Phosphoribosyl-AMP. 1-(5-Phospho-D-ribosyl)-ATP + H2O <=> Phosphoribosyl-AMP + Diphosphate (R04035, EC 3.6.1.31). Catalysed by phosphoribosyl-ATP pyrophosphohydrolase: I6I74_11140.
Step 3: Phosphoribosyl-AMP => 5-(5-Phospho-D-ribosylaminoformimino)-1-(5-phosphoribosyl)-imidazole-4-carboxamide. Phosphoribosyl-AMP + H2O <=> 5-(5-Phospho-D-ribosylaminoformimino)-1-(5-phosphoribosyl)-imidazole-4-carboxamide (R04037, EC 3.5.4.19). Catalysed by phosphoribosyl-AMP cyclohydrolase: hisI (I6I74_01095).
Step 4: 5-(5-Phospho-D-ribosylaminoformimino)-1-(5-phosphoribosyl)-imidazole-4-carboxamide <=> N-(5'-Phospho-D-1'-ribulosylformimino)-5-amino-1-(5''-phospho-D-ribosyl)-4-imidazolecarboxamide (R04640, EC 5.3.1.16). Catalysed by phosphoribosyl isomerase A: priA (I6I74_01110).
Step 5: N-(5'-Phospho-D-1'-ribulosylformimino)-5-amino-1-(5''-phospho-D-ribosyl)-4-imidazolecarboxamide => D-erythro-1-(Imidazol-4-yl)glycerol 3-phosphate. N-(5'-Phospho-D-1'-ribulosylformimino)-5-amino-1-(5''-phospho-D-ribosyl)-4-imidazolecarboxamide + L-Glutamine <=> D-erythro-1-(Imidazol-4-yl)glycerol 3-phosphate + 1-(5'-Phosphoribosyl)-5-amino-4-imidazolecarboxamide + L-Glutamate (R04558, EC 4.3.2.10). Catalysed by imidazole glycerol-phosphate synthase subunit HisF: hisF (I6I74_01100); imidazole glycerol-phosphate synthase subunit HisH: hisH (I6I74_01115).
Step 6: D-erythro-1-(Imidazol-4-yl)glycerol 3-phosphate => 3-(Imidazol-4-yl)-2-oxopropyl phosphate. D-erythro-1-(Imidazol-4-yl)glycerol 3-phosphate <=> 3-(Imidazol-4-yl)-2-oxopropyl phosphate + H2O (R03457, EC 4.2.1.19). Catalysed by imidazoleglycerol-phosphate dehydratase: hisB (I6I74_01130).
Step 7: 3-(Imidazol-4-yl)-2-oxopropyl phosphate <=> L-Histidinol phosphate. L-Histidinol phosphate + 2-Oxoglutarate <=> 3-(Imidazol-4-yl)-2-oxopropyl phosphate + L-Glutamate (R03243, EC 2.6.1.9). Catalysed by histidinol-phosphate aminotransferase: I6I74_01135, hisC (I6I74_05955).
Step 8: L-Histidinol phosphate => L-Histidinol. L-Histidinol phosphate + H2O <=> L-Histidinol + Orthophosphate (R03013, EC 3.1.3.15). Catalysed by histidinol-phosphatase: hisN (I6I74_08470).
Step 9: L-Histidinol => L-Histidinal. L-Histidinol + NAD+ <=> L-Histidinal + NADH + H+ (R03012, EC 1.1.1.23). Catalysed by histidinol dehydrogenase: hisD (I6I74_01140).
Step 10: L-Histidinal => L-Histidine. L-Histidinal + H2O + NAD+ <=> L-Histidine + NADH + H+ (R01163, EC 1.1.1.23). Catalysed by histidinol dehydrogenase: hisD.

[Histidine degradation, histidine => N-formiminoglutamate => glutamate (module M00045, complete in this genome)]
Step 1: L-Histidine => Urocanate. L-Histidine <=> Urocanate + Ammonia (R01168, EC 4.3.1.3). Catalysed by histidine ammonia-lyase: hutH (I6I74_09815).
Step 2: Urocanate => 4-Imidazolone-5-propanoate. 4-Imidazolone-5-propanoate <=> Urocanate + H2O (R02914, EC 4.2.1.49). Catalysed by urocanate hydratase: I6I74_09830.
Step 3: 4-Imidazolone-5-propanoate => N-Formimino-L-glutamate. 4-Imidazolone-5-propanoate + H2O <=> N-Formimino-L-glutamate (R02288, EC 3.5.2.7). Catalysed by imidazolonepropionase: I6I74_09835.
Step 4: N-Formimino-L-glutamate => N-Formyl-L-glutamate. Reaction R02286. No gene is listed for this step.
Step 5: N-Formyl-L-glutamate => L-Glutamate. Reaction R00525. No gene is listed for this step.
  Alternative to steps 4-5: N-Formimino-L-glutamate => L-Glutamate. N-Formimino-L-glutamate + H2O <=> L-Glutamate + Formamide (R02285, EC 3.5.3.8). Catalysed by formiminoglutamase: hutG (I6I74_09805).

[Modules complete in this genome]
  Histidine biosynthesis, PRPP => histidine (M00026)
  Histidine degradation, histidine => N-formiminoglutamate => glutamate (M00045)
